Transport reactions in Oncorhynchus tshawytscha (part 10 of 22)
Subsystem of 74940 (GEMsforTrophicLevels), a genome-scale metabolic model of Oncorhynchus tshawytscha. It holds 3903 reactions and 1238 genes.

1319. HMR 0261 (HMR_0261)
   ATP [cytosol] + cis-vaccenic acid [cytosol] + H2O [cytosol] => ADP [cytosol] + cis-vaccenic acid [extracellular] + H+ [cytosol] + Pi [cytosol]
   Genes: ENSOTSG00005015678 or LOC112256275 or ENSOTSG00005019325 or abca1b or ENSOTSG00005040583

1320. HMR_0376
   DHA [extracellular] => DHA [cytosol]
   Genes: ENSOTSG00005000872 or ENSOTSG00005001275 or LOC112229420 or LOC112264446 or LOC112214852 or ENSOTSG00005004312 or ENSOTSG00005004372 or ENSOTSG00005006591 or fabp6 or ENSOTSG00005009169 or ENSOTSG00005009873 or ENSOTSG00005009875 or LOC112248807 or ENSOTSG00005011486 or fabp2 or LOC112238415 or ENSOTSG00005018455 or LOC112237043 or LOC112250134 or LOC112222635 or ENSOTSG00005030393 or LOC112257384 or LOC112264581 or ENSOTSG00005034315 or ENSOTSG00005034510 or ENSOTSG00005037173 or ENSOTSG00005039692 or LOC112235516 or slc27a6 or ENSOTSG00005042627 or LOC112247300 or ENSOTSG00005044844 or LOC112249715 or LOC112262282 or ENSOTSG00005046909 or LOC112267817

1321. HMR_0379
   ATP [cytosol] + DHA [cytosol] + H2O [cytosol] => ADP [cytosol] + DHA [extracellular] + H+ [cytosol] + Pi [cytosol]
   Genes: ENSOTSG00005015678 or LOC112256275 or ENSOTSG00005019325 or abca1b or ENSOTSG00005040583

1322. HMR_8945, EC 6.2.1.-
   DHA [extracellular] + Na+ [extracellular] => DHA [cytosol] + Na+ [cytosol]
   Genes: ENSOTSG00005000872 or ENSOTSG00005004372 or LOC112257384 or LOC112235516 or slc27a6 or LOC112247300

1323. HMR_0364
   DPA [extracellular] => DPA [cytosol]
   Genes: ENSOTSG00005000872 or ENSOTSG00005001275 or LOC112229420 or LOC112264446 or LOC112214852 or ENSOTSG00005004312 or ENSOTSG00005004372 or ENSOTSG00005006591 or fabp6 or ENSOTSG00005009169 or ENSOTSG00005009873 or ENSOTSG00005009875 or LOC112248807 or ENSOTSG00005011486 or fabp2 or LOC112238415 or ENSOTSG00005018455 or LOC112237043 or LOC112250134 or LOC112222635 or ENSOTSG00005030393 or LOC112257384 or LOC112264581 or ENSOTSG00005034315 or ENSOTSG00005034510 or ENSOTSG00005037173 or ENSOTSG00005039692 or LOC112235516 or slc27a6 or ENSOTSG00005042627 or LOC112247300 or ENSOTSG00005044844 or LOC112249715 or LOC112262282 or ENSOTSG00005046909 or LOC112267817

1324. HMR 0367 (HMR_0367)
   ATP [cytosol] + DPA [cytosol] + H2O [cytosol] => ADP [cytosol] + DPA [extracellular] + H+ [cytosol] + Pi [cytosol]
   Genes: ENSOTSG00005015678 or LOC112256275 or ENSOTSG00005019325 or abca1b or ENSOTSG00005040583

1325. HMR_0282
   eicosanoate [extracellular] => eicosanoate [cytosol]
   Genes: ENSOTSG00005000872 or ENSOTSG00005001275 or LOC112229420 or LOC112264446 or LOC112214852 or ENSOTSG00005004312 or ENSOTSG00005004372 or ENSOTSG00005006591 or fabp6 or ENSOTSG00005009169 or ENSOTSG00005009873 or ENSOTSG00005009875 or LOC112248807 or ENSOTSG00005011486 or fabp2 or LOC112238415 or ENSOTSG00005018455 or LOC112237043 or LOC112250134 or LOC112222635 or ENSOTSG00005030393 or LOC112257384 or LOC112264581 or ENSOTSG00005034315 or ENSOTSG00005034510 or ENSOTSG00005037173 or ENSOTSG00005039692 or LOC112235516 or slc27a6 or ENSOTSG00005042627 or LOC112247300 or ENSOTSG00005044844 or LOC112249715 or LOC112262282 or ENSOTSG00005046909 or LOC112267817

1326. HMR 0287 (HMR_0287)
   ATP [cytosol] + eicosanoate [cytosol] + H2O [cytosol] => ADP [cytosol] + eicosanoate [extracellular] + H+ [cytosol] + Pi [cytosol]
   Genes: ENSOTSG00005015678 or LOC112256275 or ENSOTSG00005019325 or abca1b or ENSOTSG00005040583

1327. HMR_8942, EC 6.2.1.-
   eicosanoate [extracellular] + Na+ [extracellular] => eicosanoate [cytosol] + Na+ [cytosol]
   Genes: ENSOTSG00005000872 or ENSOTSG00005004372 or LOC112257384 or LOC112235516 or slc27a6 or LOC112247300

1328. Uptake of Arachidate (ARACHFATPc)
   ATP [cytosol] + CoA [cytosol] + eicosanoate [extracellular] => AMP [cytosol] + eicosanoyl-CoA [cytosol] + PPi [cytosol]
   Evidence: PMID 10518211, 20086080, 12856180

1329. Fatty Acid Intracellular Transport (ARACHCOAtx)
   eicosanoyl-CoA [cytosol] <=> eicosanoyl-CoA [peroxisome]

1330. HMR_0266
   elaidate [extracellular] => elaidate [cytosol]
   Genes: ENSOTSG00005000872 or ENSOTSG00005001275 or LOC112229420 or LOC112264446 or LOC112214852 or ENSOTSG00005004312 or ENSOTSG00005004372 or ENSOTSG00005006591 or fabp6 or ENSOTSG00005009169 or ENSOTSG00005009873 or ENSOTSG00005009875 or LOC112248807 or ENSOTSG00005011486 or fabp2 or LOC112238415 or ENSOTSG00005018455 or LOC112237043 or LOC112250134 or LOC112222635 or ENSOTSG00005030393 or LOC112257384 or LOC112264581 or ENSOTSG00005034315 or ENSOTSG00005034510 or ENSOTSG00005037173 or ENSOTSG00005039692 or LOC112235516 or slc27a6 or ENSOTSG00005042627 or LOC112247300 or ENSOTSG00005044844 or LOC112249715 or LOC112262282 or ENSOTSG00005046909 or LOC112267817
   Evidence: PMID 12856180, 12883891, 11023036, 1554704, 18021224, 4553030, 793184, 8725559, 8781017, 12739169

1331. HMR_0269
   ATP [cytosol] + elaidate [cytosol] + H2O [cytosol] => ADP [cytosol] + elaidate [extracellular] + H+ [cytosol] + Pi [cytosol]
   Genes: ENSOTSG00005015678 or LOC112256275 or ENSOTSG00005019325 or abca1b or ENSOTSG00005040583
   Evidence: PMID 16858612

1332. HMR_0360
   EPA [extracellular] => EPA [cytosol]
   Genes: ENSOTSG00005000872 or ENSOTSG00005001275 or LOC112229420 or LOC112264446 or LOC112214852 or ENSOTSG00005004312 or ENSOTSG00005004372 or ENSOTSG00005006591 or fabp6 or ENSOTSG00005009169 or ENSOTSG00005009873 or ENSOTSG00005009875 or LOC112248807 or ENSOTSG00005011486 or fabp2 or LOC112238415 or ENSOTSG00005018455 or LOC112237043 or LOC112250134 or LOC112222635 or ENSOTSG00005030393 or LOC112257384 or LOC112264581 or ENSOTSG00005034315 or ENSOTSG00005034510 or ENSOTSG00005037173 or ENSOTSG00005039692 or LOC112235516 or slc27a6 or ENSOTSG00005042627 or LOC112247300 or ENSOTSG00005044844 or LOC112249715 or LOC112262282 or ENSOTSG00005046909 or LOC112267817

1333. HMR 0363 (HMR_0363)
   ATP [cytosol] + EPA [cytosol] + H2O [cytosol] => ADP [cytosol] + EPA [extracellular] + H+ [cytosol] + Pi [cytosol]
   Genes: ENSOTSG00005015678 or LOC112256275 or ENSOTSG00005019325 or abca1b or ENSOTSG00005040583

1334. HMR_2575
   EPA [cytosol] <=> EPA [peroxisome]

1335. HMR_2564
   EPA [cytosol] <=> EPA [nucleus]

1336. Prostaglandin-Endoperoxide Synthase (HMR_2585), EC 1.14.99.1
   EPA + H+ + NADPH + O2 => (18R)-HEPE + H2O + NADP+  (cytosol)
   Genes: LOC112263114 or LOC112227066 or LOC112250956 or ptgs2b or LOC112260348 or ptgs1

1337. Transport (ATP-Dependent) into Extracellular Space (CE7090te), EC 3.6.3.44
   (18R)-HEPE [cytosol] + ATP [cytosol] + H2O [cytosol] => ADP [cytosol] + H+ [cytosol] + Pi [cytosol] + (18R)-HEPE [extracellular]
   Genes: LOC112237215 or LOC112266432 or LOC112266433 or LOC112253695 or LOC112253697
   Evidence: PMID 18353444, 23945567

1338. HMR 2569 (HMR_2569)
   EPA [cytosol] <=> EPA [endoplasmic reticulum]

1339. HMR 0308 (HMR_0308)
   henicosanoic acid [extracellular] => henicosanoic acid [cytosol]
   Genes: ENSOTSG00005000872 or ENSOTSG00005001275 or LOC112229420 or LOC112264446 or LOC112214852 or ENSOTSG00005004312 or ENSOTSG00005004372 or ENSOTSG00005006591 or fabp6 or ENSOTSG00005009169 or ENSOTSG00005009873 or ENSOTSG00005009875 or LOC112248807 or ENSOTSG00005011486 or fabp2 or LOC112238415 or ENSOTSG00005018455 or LOC112237043 or LOC112250134 or LOC112222635 or ENSOTSG00005030393 or LOC112257384 or LOC112264581 or ENSOTSG00005034315 or ENSOTSG00005034510 or ENSOTSG00005037173 or ENSOTSG00005039692 or LOC112235516 or slc27a6 or ENSOTSG00005042627 or LOC112247300 or ENSOTSG00005044844 or LOC112249715 or LOC112262282 or ENSOTSG00005046909 or LOC112267817

1340. HMR 0311 (HMR_0311)
   ATP [cytosol] + H2O [cytosol] + henicosanoic acid [cytosol] => ADP [cytosol] + H+ [cytosol] + henicosanoic acid [extracellular] + Pi [cytosol]
   Genes: ENSOTSG00005015678 or LOC112256275 or ENSOTSG00005019325 or abca1b or ENSOTSG00005040583

1341. HMR_0187
   lauric acid [extracellular] => lauric acid [cytosol]
   Genes: ENSOTSG00005000872 or ENSOTSG00005001275 or LOC112229420 or LOC112264446 or LOC112214852 or ENSOTSG00005004312 or ENSOTSG00005004372 or ENSOTSG00005006591 or fabp6 or ENSOTSG00005009169 or ENSOTSG00005009873 or ENSOTSG00005009875 or LOC112248807 or ENSOTSG00005011486 or fabp2 or LOC112238415 or ENSOTSG00005018455 or LOC112237043 or LOC112250134 or LOC112222635 or ENSOTSG00005030393 or LOC112257384 or LOC112264581 or ENSOTSG00005034315 or ENSOTSG00005034510 or ENSOTSG00005037173 or ENSOTSG00005039692 or LOC112235516 or slc27a6 or ENSOTSG00005042627 or LOC112247300 or ENSOTSG00005044844 or LOC112249715 or LOC112262282 or ENSOTSG00005046909 or LOC112267817
   Evidence: PMID 12856180, 12883891, 11023036, 1554704, 18021224, 4553030, 793184, 8725559, 8781017, 12739169

1342. HMR_0190
   ATP [cytosol] + H2O [cytosol] + lauric acid [cytosol] => ADP [cytosol] + H+ [cytosol] + lauric acid [extracellular] + Pi [cytosol]
   Genes: LOC112263707 or LOC112249100 or LOC112249101 or ENSOTSG00005003429 or ca6 or LOC112267425 or ENSOTSG00005014847 or ENSOTSG00005015678 or LOC112256275 or ENSOTSG00005019325 or ENSOTSG00005022000 or LOC112227900 or cahz or ENSOTSG00005025839 or ENSOTSG00005027292 or LOC112252260 or LOC112249174 or ENSOTSG00005032080 or abca1b or ENSOTSG00005033126 or ENSOTSG00005033135 or LOC112265504 or ENSOTSG00005033283 or LOC112218438 or ENSOTSG00005034031 or ENSOTSG00005035456 or ENSOTSG00005040583 or LOC112232237 or LOC112232238 or LOC112227021
   Evidence: PMID 16858612

1343. HMR_0330
   lignocerate [extracellular] => lignocerate [cytosol]
   Genes: ENSOTSG00005000872 or ENSOTSG00005001275 or LOC112229420 or LOC112264446 or LOC112214852 or ENSOTSG00005004312 or ENSOTSG00005004372 or ENSOTSG00005006591 or fabp6 or ENSOTSG00005009169 or ENSOTSG00005009873 or ENSOTSG00005009875 or LOC112248807 or ENSOTSG00005011486 or fabp2 or LOC112238415 or ENSOTSG00005018455 or LOC112237043 or LOC112250134 or LOC112222635 or ENSOTSG00005030393 or LOC112257384 or LOC112264581 or ENSOTSG00005034315 or ENSOTSG00005034510 or ENSOTSG00005037173 or ENSOTSG00005039692 or LOC112235516 or slc27a6 or ENSOTSG00005042627 or LOC112247300 or ENSOTSG00005044844 or LOC112249715 or LOC112262282 or ENSOTSG00005046909 or LOC112267817
   Evidence: PMID 12856180, 12883891, 11023036, 1554704, 18021224, 4553030, 793184, 8725559, 8781017, 12739169

1344. HMR_0335
   ATP [cytosol] + H2O [cytosol] + lignocerate [cytosol] => ADP [cytosol] + H+ [cytosol] + lignocerate [extracellular] + Pi [cytosol]
   Genes: ENSOTSG00005015678 or LOC112256275 or ENSOTSG00005019325 or abca1b or ENSOTSG00005040583
   Evidence: PMID 16858612

1345. HMR_8946, EC 6.2.1.-
   lignocerate [extracellular] + Na+ [extracellular] => lignocerate [cytosol] + Na+ [cytosol]
   Genes: ENSOTSG00005000872 or ENSOTSG00005004372 or LOC112257384 or LOC112235516 or slc27a6 or LOC112247300

1346. Lignocerate Transport by FATP (LGNCFATPtc)
   ATP [cytosol] + CoA [cytosol] + lignocerate [extracellular] => AMP [cytosol] + PPi [cytosol] + tetracosanoyl-CoA [cytosol]
   Genes: ENSOTSG00005000872 or ENSOTSG00005004372 or ENSOTSG00005018862 or ENSOTSG00005019040 or ENSOTSG00005019098 or ENSOTSG00005020114 or ENSOTSG00005020279 or ENSOTSG00005021189 or ENSOTSG00005022124 or ENSOTSG00005024466

1347. HMR_3019
   tetracosanoyl-CoA [cytosol] <=> tetracosanoyl-CoA [peroxisome]
   Genes: abcd1

1348. Transport of Lignocericyl Coenzyme A from Cytosol to Peroxisome. (LGNCCOAtcx)
   ATP [cytosol] + H2O [cytosol] + tetracosanoyl-CoA [cytosol] => ADP [cytosol] + H+ [cytosol] + Pi [cytosol] + tetracosanoyl-CoA [peroxisome]
   Genes: (LOC112214416 or LOC112216787) and abcd1
   Evidence: PMID 17039367, 11248239, 18854420

1349. HMR_0396
   linoleate [extracellular] => linoleate [cytosol]
   Genes: ENSOTSG00005000872 or ENSOTSG00005001275 or LOC112229420 or LOC112264446 or LOC112214852 or ENSOTSG00005004312 or ENSOTSG00005004372 or ENSOTSG00005006591 or fabp6 or ENSOTSG00005009169 or ENSOTSG00005009873 or ENSOTSG00005009875 or LOC112248807 or ENSOTSG00005011486 or fabp2 or LOC112238415 or ENSOTSG00005018455 or LOC112237043 or LOC112250134 or LOC112222635 or ENSOTSG00005030393 or LOC112257384 or LOC112264581 or ENSOTSG00005034315 or ENSOTSG00005034510 or ENSOTSG00005037173 or ENSOTSG00005039692 or LOC112235516 or slc27a6 or ENSOTSG00005042627 or LOC112247300 or ENSOTSG00005044844 or LOC112249715 or LOC112262282 or ENSOTSG00005046909 or LOC112267817
   Evidence: PMID 12883891, 12856180, 11023036, 1554704, 18021224, 4553030, 793184, 8725559, 8781017, 12739169

1350. HMR_0399
   ATP [cytosol] + H2O [cytosol] + linoleate [cytosol] => ADP [cytosol] + H+ [cytosol] + linoleate [extracellular] + Pi [cytosol]
   Genes: ENSOTSG00005015678 or LOC112256275 or ENSOTSG00005019325 or abca1b or ENSOTSG00005040583
   Evidence: PMID 16858612

1351. Uptake of Linoleic Acid (LINOFATPtc)
   ATP [cytosol] + CoA [cytosol] + linoleate [extracellular] => AMP [cytosol] + linoleoyl-CoA [cytosol] + PPi [cytosol]
   Genes: LOC112257384 or LOC112235516
   Evidence: PMID 10518211, 20086080, 12856180

1352. HMR_3013
   ATP [cytosol] + H2O [cytosol] + linoleoyl-CoA [cytosol] => ADP [cytosol] + H+ [cytosol] + linoleoyl-CoA [peroxisome] + Pi [cytosol]
   Genes: LOC112215276 or srpk3 or ENSOTSG00005006699 or ENSOTSG00005009146 or LOC112215235 or LOC112216372 or ENSOTSG00005010359 or bcap31 or slc6a8 or LOC112254366 or LOC112235440 or ENSOTSG00005032304 or LOC112221907 or ENSOTSG00005035749 or abcd1 or LOC112220027 or ENSOTSG00005045778 or LOC112221679 or LOC112221676
   Evidence: PMID 18619829

1353. Transport Reaction (r1318), EC 2.3.1.15
   linoleoyl-CoA [cytosol] <=> linoleoyl-CoA [endoplasmic reticulum]
   Evidence: PMID 17466261

1354. HMR_0236
   margaric acid [extracellular] => margaric acid [cytosol]
   Genes: ENSOTSG00005000872 or ENSOTSG00005001275 or LOC112229420 or LOC112264446 or LOC112214852 or ENSOTSG00005004312 or ENSOTSG00005004372 or ENSOTSG00005006591 or fabp6 or ENSOTSG00005009169 or ENSOTSG00005009873 or ENSOTSG00005009875 or LOC112248807 or ENSOTSG00005011486 or fabp2 or LOC112238415 or ENSOTSG00005018455 or LOC112237043 or LOC112250134 or LOC112222635 or ENSOTSG00005030393 or LOC112257384 or LOC112264581 or ENSOTSG00005034315 or ENSOTSG00005034510 or ENSOTSG00005037173 or ENSOTSG00005039692 or LOC112235516 or slc27a6 or ENSOTSG00005042627 or LOC112247300 or ENSOTSG00005044844 or LOC112249715 or LOC112262282 or ENSOTSG00005046909 or LOC112267817

1355. HMR 0239 (HMR_0239)
   ATP [cytosol] + H2O [cytosol] + margaric acid [cytosol] => ADP [cytosol] + H+ [cytosol] + margaric acid [extracellular] + Pi [cytosol]
   Genes: ENSOTSG00005015678 or LOC112256275 or ENSOTSG00005019325 or abca1b or ENSOTSG00005040583

1356. HMR 0304 (HMR_0304)
   mead acid [extracellular] => mead acid [cytosol]
   Genes: ENSOTSG00005000872 or ENSOTSG00005001275 or LOC112229420 or LOC112264446 or LOC112214852 or ENSOTSG00005004312 or ENSOTSG00005004372 or ENSOTSG00005006591 or fabp6 or ENSOTSG00005009169 or ENSOTSG00005009873 or ENSOTSG00005009875 or LOC112248807 or ENSOTSG00005011486 or fabp2 or LOC112238415 or ENSOTSG00005018455 or LOC112237043 or LOC112250134 or LOC112222635 or ENSOTSG00005030393 or LOC112257384 or LOC112264581 or ENSOTSG00005034315 or ENSOTSG00005034510 or ENSOTSG00005037173 or ENSOTSG00005039692 or LOC112235516 or slc27a6 or ENSOTSG00005042627 or LOC112247300 or ENSOTSG00005044844 or LOC112249715 or LOC112262282 or ENSOTSG00005046909 or LOC112267817

1357. HMR 0307 (HMR_0307)
   ATP [cytosol] + H2O [cytosol] + mead acid [cytosol] => ADP [cytosol] + H+ [cytosol] + mead acid [extracellular] + Pi [cytosol]
   Genes: ENSOTSG00005015678 or LOC112256275 or ENSOTSG00005019325 or abca1b or ENSOTSG00005040583

1358. HMR_0195
   myristic acid [extracellular] => myristic acid [cytosol]
   Genes: ENSOTSG00005000872 or ENSOTSG00005001275 or LOC112229420 or LOC112264446 or LOC112214852 or ENSOTSG00005004312 or ENSOTSG00005004372 or ENSOTSG00005006591 or fabp6 or ENSOTSG00005009169 or ENSOTSG00005009873 or ENSOTSG00005009875 or LOC112248807 or ENSOTSG00005011486 or fabp2 or LOC112238415 or ENSOTSG00005018455 or LOC112237043 or LOC112250134 or LOC112222635 or ENSOTSG00005030393 or LOC112257384 or LOC112264581 or ENSOTSG00005034315 or ENSOTSG00005034510 or ENSOTSG00005037173 or ENSOTSG00005039692 or LOC112235516 or slc27a6 or ENSOTSG00005042627 or LOC112247300 or ENSOTSG00005044844 or LOC112249715 or LOC112262282 or ENSOTSG00005046909 or LOC112267817
   Evidence: PMID 12856180, 12883891, 11023036, 1554704, 18021224, 4553030, 793184, 8725559, 8781017, 12739169

1359. HMR_0198
   ATP [cytosol] + H2O [cytosol] + myristic acid [cytosol] => ADP [cytosol] + H+ [cytosol] + myristic acid [extracellular] + Pi [cytosol]
   Genes: ENSOTSG00005015678 or LOC112256275 or ENSOTSG00005019325 or abca1b or ENSOTSG00005040583
   Evidence: PMID 16858612

1360. Uptake of Hexadecanoate (TTDCAFATPc)
   ATP [cytosol] + CoA [cytosol] + myristic acid [extracellular] => AMP [cytosol] + myristoyl-CoA [cytosol] + PPi [cytosol]
   Evidence: PMID 10518211, 20086080, 12856180

1361. HMR 0017 (HMR_0017)
   SMCFA-blood-pool => 0.125 butyrate + 0.125 decanoic acid + 0.125 heptylic acid + 0.125 hexanoic acid + 0.125 nonanoic acid + 0.125 octanoic acid + 0.125 undecylic acid + 0.125 valeric acid  (extracellular)

1362. HMR_0179
   decanoic acid [extracellular] <=> decanoic acid [cytosol]
   Genes: ENSOTSG00005000872 or ENSOTSG00005001275 or LOC112229420 or LOC112264446 or LOC112214852 or ENSOTSG00005004312 or ENSOTSG00005004372 or ENSOTSG00005006591 or fabp6 or ENSOTSG00005009169 or ENSOTSG00005009873 or ENSOTSG00005009875 or LOC112248807 or ENSOTSG00005011486 or fabp2 or LOC112238415 or ENSOTSG00005018455 or LOC112237043 or LOC112250134 or LOC112222635 or ENSOTSG00005030393 or LOC112257384 or LOC112264581 or ENSOTSG00005034315 or ENSOTSG00005034510 or ENSOTSG00005037173 or ENSOTSG00005039692 or LOC112235516 or slc27a6 or ENSOTSG00005042627 or LOC112247300 or ENSOTSG00005044844 or LOC112249715 or LOC112262282 or ENSOTSG00005046909 or LOC112267817
   Evidence: PMID 12856180, 12883891, 11023036, 1554704, 18021224, 4553030, 793184, 8725559, 8781017, 12739169

1363. ATP-Binding Cassette (ABC) Tcdb:3.A.1.211.1 (r1527), EC 1.3.1.27
   ATP [cytosol] + decanoic acid [cytosol] + H2O [cytosol] => ADP [cytosol] + decanoic acid [extracellular] + H+ [cytosol] + Pi [cytosol]
   Genes: ENSOTSG00005015678 or LOC112256275 or ENSOTSG00005019325 or abca1b or ENSOTSG00005040583
   Evidence: PMID 16858612

1364. HMR 0170 (HMR_0170)
   heptylic acid [extracellular] <=> heptylic acid [cytosol]
   Genes: ENSOTSG00005000872 or ENSOTSG00005001275 or LOC112229420 or LOC112264446 or LOC112214852 or ENSOTSG00005004312 or ENSOTSG00005004372 or ENSOTSG00005006591 or fabp6 or ENSOTSG00005009169 or ENSOTSG00005009873 or ENSOTSG00005009875 or LOC112248807 or ENSOTSG00005011486 or fabp2 or LOC112238415 or ENSOTSG00005018455 or LOC112237043 or LOC112250134 or LOC112222635 or ENSOTSG00005030393 or LOC112257384 or LOC112264581 or ENSOTSG00005034315 or ENSOTSG00005034510 or ENSOTSG00005037173 or ENSOTSG00005039692 or LOC112235516 or slc27a6 or ENSOTSG00005042627 or LOC112247300 or ENSOTSG00005044844 or LOC112249715 or LOC112262282 or ENSOTSG00005046909 or LOC112267817

1365. HMR 0167 (HMR_0167)
   hexanoic acid [extracellular] <=> hexanoic acid [cytosol]
   Genes: ENSOTSG00005000872 or ENSOTSG00005001275 or LOC112229420 or LOC112264446 or LOC112214852 or ENSOTSG00005004312 or ENSOTSG00005004372 or ENSOTSG00005006591 or fabp6 or ENSOTSG00005009169 or ENSOTSG00005009873 or ENSOTSG00005009875 or LOC112248807 or ENSOTSG00005011486 or fabp2 or LOC112238415 or ENSOTSG00005018455 or LOC112237043 or LOC112250134 or LOC112222635 or ENSOTSG00005030393 or LOC112257384 or LOC112264581 or ENSOTSG00005034315 or ENSOTSG00005034510 or ENSOTSG00005037173 or ENSOTSG00005039692 or LOC112235516 or slc27a6 or ENSOTSG00005042627 or LOC112247300 or ENSOTSG00005044844 or LOC112249715 or LOC112262282 or ENSOTSG00005046909 or LOC112267817

1366. HMR 0176 (HMR_0176)
   nonanoic acid [extracellular] <=> nonanoic acid [cytosol]
   Genes: ENSOTSG00005000872 or ENSOTSG00005001275 or LOC112229420 or LOC112264446 or LOC112214852 or ENSOTSG00005004312 or ENSOTSG00005004372 or ENSOTSG00005006591 or fabp6 or ENSOTSG00005009169 or ENSOTSG00005009873 or ENSOTSG00005009875 or LOC112248807 or ENSOTSG00005011486 or fabp2 or LOC112238415 or ENSOTSG00005018455 or LOC112237043 or LOC112250134 or LOC112222635 or ENSOTSG00005030393 or LOC112257384 or LOC112264581 or ENSOTSG00005034315 or ENSOTSG00005034510 or ENSOTSG00005037173 or ENSOTSG00005039692 or LOC112235516 or slc27a6 or ENSOTSG00005042627 or LOC112247300 or ENSOTSG00005044844 or LOC112249715 or LOC112262282 or ENSOTSG00005046909 or LOC112267817

1367. HMR_0173
   octanoic acid [extracellular] <=> octanoic acid [cytosol]
   Genes: ENSOTSG00005000872 or ENSOTSG00005001275 or LOC112229420 or LOC112264446 or LOC112214852 or ENSOTSG00005004312 or ENSOTSG00005004372 or ENSOTSG00005006591 or fabp6 or ENSOTSG00005009169 or ENSOTSG00005009873 or ENSOTSG00005009875 or LOC112248807 or ENSOTSG00005011486 or fabp2 or LOC112238415 or ENSOTSG00005018455 or LOC112237043 or LOC112250134 or LOC112222635 or ENSOTSG00005030393 or LOC112257384 or LOC112264581 or ENSOTSG00005034315 or ENSOTSG00005034510 or ENSOTSG00005037173 or ENSOTSG00005039692 or LOC112235516 or slc27a6 or ENSOTSG00005042627 or LOC112247300 or ENSOTSG00005044844 or LOC112249715 or LOC112262282 or ENSOTSG00005046909 or LOC112267817

1368. HMR 0183 (HMR_0183)
   undecylic acid [extracellular] <=> undecylic acid [cytosol]
   Genes: ENSOTSG00005000872 or ENSOTSG00005001275 or LOC112229420 or LOC112264446 or LOC112214852 or ENSOTSG00005004312 or ENSOTSG00005004372 or ENSOTSG00005006591 or fabp6 or ENSOTSG00005009169 or ENSOTSG00005009873 or ENSOTSG00005009875 or LOC112248807 or ENSOTSG00005011486 or fabp2 or LOC112238415 or ENSOTSG00005018455 or LOC112237043 or LOC112250134 or LOC112222635 or ENSOTSG00005030393 or LOC112257384 or LOC112264581 or ENSOTSG00005034315 or ENSOTSG00005034510 or ENSOTSG00005037173 or ENSOTSG00005039692 or LOC112235516 or slc27a6 or ENSOTSG00005042627 or LOC112247300 or ENSOTSG00005044844 or LOC112249715 or LOC112262282 or ENSOTSG00005046909 or LOC112267817

1369. HMR 0164 (HMR_0164)
   valeric acid [extracellular] <=> valeric acid [cytosol]
   Genes: ENSOTSG00005000872 or ENSOTSG00005001275 or LOC112229420 or LOC112264446 or LOC112214852 or ENSOTSG00005004312 or ENSOTSG00005004372 or ENSOTSG00005006591 or fabp6 or ENSOTSG00005009169 or ENSOTSG00005009873 or ENSOTSG00005009875 or LOC112248807 or ENSOTSG00005011486 or fabp2 or LOC112238415 or ENSOTSG00005018455 or LOC112237043 or LOC112250134 or LOC112222635 or ENSOTSG00005030393 or LOC112257384 or LOC112264581 or ENSOTSG00005034315 or ENSOTSG00005034510 or ENSOTSG00005037173 or ENSOTSG00005039692 or LOC112235516 or slc27a6 or ENSOTSG00005042627 or LOC112247300 or ENSOTSG00005044844 or LOC112249715 or LOC112262282 or ENSOTSG00005046909 or LOC112267817

1370. HMR_0440
   phytanic acid [extracellular] => phytanic acid [cytosol]

1371. HMR 3478 (HMR_3478)
   phytanic acid [cytosol] => phytanic acid [peroxisome]

1372. HMR 0770 (HMR_0770)
   glucosylceramide pool [cytosol] <=> glucosylceramide pool [extracellular]
   Genes: LOC112257547

1373. Endocytosis of Glucosylceramide (GLUSIDEtg)
   ATP [Golgi apparatus] + glucosylceramide pool [extracellular] + H2O [Golgi apparatus] => ADP [Golgi apparatus] + glucosylceramide pool [Golgi apparatus] + H+ [Golgi apparatus] + Pi [Golgi apparatus]

1374. HMR_8146
   glucosylceramide pool [cytosol] <=> glucosylceramide pool [Golgi apparatus]
   Genes: cert1 or LOC112230801 or LOC112262785 or LOC112220298

1375. Vesicle Transport of Glucosylceramide from Golgi to Extracellular (GLUSIDEte)
   glucosylceramide pool [Golgi apparatus] => glucosylceramide pool [extracellular]

1376. Endocytosis of Glucosylceramide (GLUSIDEtl)
   ATP [lysosome] + glucosylceramide pool [extracellular] + H2O [lysosome] => ADP [lysosome] + glucosylceramide pool [lysosome] + H+ [lysosome] + Pi [lysosome]

1377. HMR 0769 (HMR_0769)
   glucosylceramide pool [cytosol] <=> glucosylceramide pool [lysosome]

1378. HMR_0782
   sphingosine-1-phosphate [cytosol] <=> sphingosine-1-phosphate [extracellular]

1379. HMR_1086
   leukotriene E4 [cytosol] <=> leukotriene E4 [extracellular]
   Genes: oatx or LOC112228251 or ENSOTSG00005016408 or LOC112250059 or LOC112265887 or slc22a15 or LOC112259374 or ENSOTSG00005047217
   Evidence: PMID 12883891, 12856180, 11023036, 1554704, 18021224, 4553030, 793184, 8725559, 8781017, 12739169

1380. HMR_3858
   D-lactate [extracellular] + H+ [extracellular] => D-lactate [cytosol] + H+ [cytosol]
   Genes: LOC112221184 or LOC112216978 or LOC112224468 or slc16a4 or LOC112259220 or LOC112214231 or LOC112222406 or LOC112222423 or LOC112259108 or slc16a3b or ENSOTSG00005029749 or ENSOTSG00005030429 or LOC121838707 or LOC112223293 or LOC112224133 or ENSOTSG00005046789

1381. HMR_8513
   D-lactate [cytosol] + H+ [cytosol] <=> D-lactate [mitochondria] + H+ [mitochondria]
   Genes: LOC112221184 or LOC112222423 or ENSOTSG00005029749 or ENSOTSG00005030429

1382. HMR_3959
   O2- [cytosol] <=> O2- [extracellular]

1383. HMR_3964
   ATP + H2O => ADP + H+ + Pi  (cytosol)

1384. HMR_4062
   pyridoxal [cytosol] <=> pyridoxal [extracellular]
   Evidence: PMID 14977409, 4469603

1385. HMR_4063
   pyridoxal-phosphate [cytosol] <=> pyridoxal-phosphate [extracellular]
   Evidence: PMID 14977409

1386. HMR_4249
   xanthurenate [cytosol] <=> xanthurenate [extracellular]
   Evidence: PMID 18124509, 6027578

1387. HMR_4432
   methylimidazoleacetic acid [cytosol] <=> methylimidazoleacetic acid [extracellular]

1388. HMR_4847
   adenine [cytosol] <=> adenine [extracellular]
   Genes: ENSOTSG00005006998 or ENSOTSG00005010664 or ENSOTSG00005013943 or ENSOTSG00005013944 or ENSOTSG00005029677
   Evidence: PMID 12838422, 168203, 3728675, 8438778, 12006583, 14747464, 16595656, 17187757, 17279066, 6778226, 7479738, 7419607, 1260500

1389. HMR_4873
   NH3 [cytosol] <=> NH3 [extracellular]
   Genes: rhag or LOC112217424
   Evidence: PMID 3888072

1390. HMR_4882
   uracil [cytosol] <=> uracil [extracellular]
   Genes: ENSOTSG00005006998 or ENSOTSG00005010664 or ENSOTSG00005013943 or ENSOTSG00005013944 or ENSOTSG00005029677
   Evidence: PMID 12838422, 168203, 3728675, 8438778, 12006583, 14747464, 16595656, 17187757, 17279066, 6778226, 7479738, 7419607, 1260500

1391. HMR_4885
   H2O [cytosol] <=> H2O [extracellular]
   Genes: ENSOTSG00005000786 or LOC112259171 or aqp10b or LOC112230547 or aqp9b or aqp3a or ENSOTSG00005011686 or ENSOTSG00005013528 or ENSOTSG00005016142 or slc5a1 or LOC112239259 or LOC112260651 or ENSOTSG00005026515 or LOC112258922 or aqp4 or LOC112231072 or ENSOTSG00005034098 or ENSOTSG00005035899 or ENSOTSG00005035900 or ENSOTSG00005036605 or ENSOTSG00005036697 or ENSOTSG00005037018 or LOC112226778 or aqp8a.2 or aqp8a.1 or LOC112260567 or ENSOTSG00005046834 or ENSOTSG00005047285
   Evidence: PMID 3888072, 4684694

1392. HMR_4896
   O2 [cytosol] <=> O2 [extracellular]

1393. HMR_4910
   3 Na+ [extracellular] + Pi [extracellular] => 3 Na+ [cytosol] + Pi [cytosol]
   Genes: LOC112230690 or si:ch1073-513e17.1 or ENSOTSG00005018245 or slc17a5 or LOC112257042 or ENSOTSG00005029492 or ENSOTSG00005029494 or LOC112251102 or ENSOTSG00005031407 or LOC112232598
   Evidence: PMID 12750889, 12759754, 12806205, 12811560

1394. HMR_4911
   3 Na+ [extracellular] + 2 Pi [extracellular] => 3 Na+ [cytosol] + 2 Pi [cytosol]
   Genes: LOC112246541 or LOC112262506 or ENSOTSG00005016958 or slc20a1b or LOC112231084 or slc20a1a

1395. HMR_4912
   2 Na+ [extracellular] + Pi [extracellular] => 2 Na+ [cytosol] + Pi [cytosol]
   Genes: LOC112246541 or LOC112262506 or ENSOTSG00005016958 or slc20a1b or LOC112231084 or slc20a1a

1396. HMR_4919
   CO2 [cytosol] <=> CO2 [extracellular]
   Evidence: PMID 3888072, 911815

1397. HMR_4938
   3 Na+ [extracellular] + succinate [extracellular] => 3 Na+ [cytosol] + succinate [cytosol]
   Genes: LOC112216230 or LOC112221860
   Evidence: PMID 12739168, 12915942

1398. HMR_4939
   2 Na+ [extracellular] + succinate [extracellular] => 2 Na+ [cytosol] + succinate [cytosol]
   Genes: LOC112267029 or LOC112234739 or ENSOTSG00005010810 or LOC112217145

1399. HMR_4947
   UTP [cytosol] <=> UTP [extracellular]
   Evidence: PMID 179827, 9305892

1400. HMR_4948
   acetaldehyde [cytosol] <=> acetaldehyde [extracellular]

1401. HMR_4949
   urea [cytosol] <=> urea [extracellular]
   Genes: LOC112259171 or aqp10b or slc14a2 or LOC112239259 or LOC112220158
   Evidence: PMID 10505683, 10747366, 11546670, 12571750, 12856182, 8514890, 9124577

1402. HMR_8861
   H2O [cytosol] + urea [cytosol] <=> H2O [extracellular] + urea [extracellular]
   Genes: slc14a2 or LOC112220158

1403. HMR_4969
   nicotinamide [cytosol] <=> nicotinamide [extracellular]
   Evidence: PMID 17928533

1404. HMR_4980
   thymine [cytosol] <=> thymine [extracellular]
   Genes: ENSOTSG00005006998 or ENSOTSG00005010664 or ENSOTSG00005013943 or ENSOTSG00005013944 or ENSOTSG00005029677
   Evidence: PMID 12838422, 168203, 3728675, 8438778, 12006583, 14747464, 16595656, 17187757, 17279066, 6778226, 7479738, 7419607, 1260500

1405. HMR_4985
   guanine [cytosol] <=> guanine [extracellular]
   Genes: ENSOTSG00005006998 or ENSOTSG00005010664 or ENSOTSG00005013943 or ENSOTSG00005013944 or ENSOTSG00005029677
   Evidence: PMID 12838422, 168203, 3728675, 8438778, 12006583, 14747464, 16595656, 17187757, 17279066, 6778226, 7479738, 7419607, 1260500

1406. HMR_4990
   H2S [cytosol] <=> H2S [extracellular]

1407. HMR_4993
   pyridoxine [cytosol] <=> pyridoxine [extracellular]
   Evidence: PMID 14977409

1408. HMR_4994
   spermidine [cytosol] <=> spermidine [extracellular]
   Genes: oatx or LOC112228251 or ENSOTSG00005016408 or LOC112250059 or LOC112265887 or LOC112259374 or ENSOTSG00005047217
   Evidence: PMID 1526979

1409. HMR_4996
   glucosamine [extracellular] => glucosamine [cytosol]
   Genes: ENSOTSG00005001022 or LOC112260046 or ENSOTSG00005023722 or LOC112239991 or LOC112222070 or ENSOTSG00005041228 or LOC112218847 or LOC112214760
   Evidence: PMID 12750891

1410. HMR_4999
   histamine [cytosol] <=> histamine [extracellular]
   Genes: oatx or LOC112228251 or ENSOTSG00005016408 or LOC112250059 or LOC112217435 or LOC112265887 or ENSOTSG00005044408 or slc22a2 or LOC112259374 or ENSOTSG00005047217
   Evidence: PMID 12883891

1411. S-Adenosyl-L-Methionine:Histamine N-Tele-Methyltransferase, Extracellular (SAMHISTAe)
   histamine + SAM => H+ + SAH + N-methylhistamine  (extracellular)
   Genes: LOC112260159 or LOC112239670
   Evidence: PMID 12358773

1412. Facilitated Diffusion Through Uniport Oct1 into Extracellular Space (MHISTAte), EC 3.6.3.44
   N-methylhistamine [cytosol] <=> N-methylhistamine [extracellular]
   Genes: oatx or LOC112228251 or ENSOTSG00005016408 or LOC112250059 or LOC112265887 or LOC112259374 or ENSOTSG00005047217
   Evidence: PMID 12883891, 16648665

1413. HMR_5000
   ethanol [cytosol] <=> ethanol [extracellular]

1414. HMR_5002
   ribitol [cytosol] <=> ribitol [extracellular]
   Evidence: PMID 15234337

1415. HMR_5005
   bilirubin [extracellular] + Na+ [extracellular] => bilirubin [cytosol] + Na+ [cytosol]
   Genes: cp
   Evidence: PMID 11023036, 1554704, 18021224, 4553030, 8725559

1416. HMR_4765
   bilirubin [cytosol] <=> bilirubin [endoplasmic reticulum]
   Evidence: PMID 12883891, 12856180, 11023036, 1554704, 18021224, 4553030, 793184, 8725559, 8781017, 12739169

1417. HMR_5004
   bilirubin [cytosol] + Na+ [cytosol] <=> bilirubin [endoplasmic reticulum] + Na+ [endoplasmic reticulum]
   Genes: cp
   Evidence: PMID 11023036, 1554704, 18021224, 4553030, 8725559

1418. HMR_5009
   NO [cytosol] <=> NO [extracellular]

1419. HMR_5010
   pyridoxamine [cytosol] <=> pyridoxamine [extracellular]
   Evidence: PMID 14977409

1420. HMR_5011
   methylglyoxal [cytosol] <=> methylglyoxal [extracellular]

1421. HMR_5020
   D-3-amino-isobutanoate [cytosol] => D-3-amino-isobutanoate [extracellular]

1422. HMR_5023
   NH4+ [cytosol] <=> NH4+ [extracellular]
   Genes: rhag or LOC112217424

1423. HMR_5198
   albumin [cytosol] <=> albumin [extracellular]
   Evidence: PMID 15843442, 2396980, 3578517, 9160046

1424. HMR_5197
   albumin [extracellular] => albumin [lysosome]
   Evidence: PMID 15843442, 2396980, 3578517, 9160046

1425. HMR_5200
   antichymotrypsin [cytosol] <=> antichymotrypsin [extracellular]

1426. HMR_5199
   antichymotrypsin [extracellular] => antichymotrypsin [lysosome]

1427. HMR_5202
   antitrypsin [cytosol] <=> antitrypsin [extracellular]
   Evidence: PMID 12023832, 15843442, 2396980, 3578517, 7544533, 9160046

1428. HMR_5201
   antitrypsin [extracellular] => antitrypsin [lysosome]
   Evidence: PMID 12023832, 15843442, 2396980, 3578517, 7544533, 9160046

1429. HMR_5206
   apoA1 [cytosol] <=> apoA1 [extracellular]
   Evidence: PMID 15976321, 16680030

1430. HMR_5204
   apoA1 [extracellular] => apoA1 [lysosome]
   Evidence: PMID 12006608

1431. HMR_5213
   fibrinogen [cytosol] <=> fibrinogen [extracellular]
   Evidence: PMID 10766195, 11460506, 18676163, 2695254

1432. HMR_5212
   fibrinogen [extracellular] => fibrinogen [lysosome]
   Evidence: PMID 10766195, 11460506, 18676163, 2695254

1433. HMR_5215
   haptoglobin [cytosol] <=> haptoglobin [extracellular]

1434. HMR_5214
   haptoglobin [extracellular] => haptoglobin [lysosome]

1435. HMR_5216
   plasminogen [cytosol] <=> plasminogen [extracellular]

1436. HMR_5217
   plasminogen [extracellular] => plasminogen [lysosome]

1437. HMR_5219
   prothrombin [cytosol] <=> prothrombin [extracellular]

1438. HMR_5218
   prothrombin [extracellular] => prothrombin [lysosome]

1439. HMR_5221
   [apotransferin] [cytosol] <=> [apotransferin] [extracellular]

1440. HMR_5220
   [apotransferin] [extracellular] => [apotransferin] [lysosome]

1441. HMR_5231
   LPL [cytosol] <=> LPL [extracellular]

1442. HMR_5232
   HDL remnant [extracellular] => HDL remnant [lysosome]

1443. HMR_5236
   HDL [endoplasmic reticulum] => HDL [extracellular]

1444. HMR_5237
   LDL remnant [extracellular] => LDL remnant [lysosome]

1445. HMR_5240
   LDL [endoplasmic reticulum] => LDL [extracellular]

1446. HMR_5295, EC 3.6.3.9
   ATP [cytosol] + H2O [cytosol] + K+ [extracellular] + Na+ [cytosol] => ADP [cytosol] + H+ [cytosol] + K+ [cytosol] + Na+ [extracellular] + Pi [cytosol]
   Genes: ((LOC112256375 or LOC112221088) and (LOC112255118 or LOC112240137 or LOC112266352 or LOC112253654)) or ((ENSOTSG00005004454 or ENSOTSG00005038607 or LOC112228636) and (ENSOTSG00005000228 or atp2a1l or ENSOTSG00005006177 or ENSOTSG00005006821 or si:dkey-28b4.8 or LOC121847590 or LOC112261377 or ENSOTSG00005018084 or ENSOTSG00005018783 or ENSOTSG00005021018 or ENSOTSG00005021247 or ENSOTSG00005023324 or LOC112251644 or ENSOTSG00005034082 or ENSOTSG00005039009 or ENSOTSG00005045350)) or ((ENSOTSG00005000228 or atp2a1l or ENSOTSG00005006177 or ENSOTSG00005006821 or si:dkey-28b4.8 or LOC121847590 or LOC112261377 or ENSOTSG00005018084 or ENSOTSG00005018783 or ENSOTSG00005021018 or ENSOTSG00005021247 or ENSOTSG00005023324 or LOC112251644 or ENSOTSG00005034082 or ENSOTSG00005039009 or ENSOTSG00005045350) and (ENSOTSG00005008547 or LOC112216692 or LOC112227219 or LOC112264988)) or ((LOC112255118 or LOC112240137 or LOC112266352 or LOC112253654) and (LOC112251468 or atp1b1a or ENSOTSG00005032328 or ENSOTSG00005041833)) or ((LOC112255118 or LOC112240137 or LOC112266352 or LOC112253654) and (ENSOTSG00005004454 or ENSOTSG00005038607 or LOC112228636)) or ((LOC112255118 or LOC112240137 or LOC112266352 or LOC112253654) and (ENSOTSG00005008547 or LOC112216692 or LOC112227219 or LOC112264988)) or ((LOC112256375 or LOC112221088) and (LOC112226568 or LOC112237535)) or ((LOC112226568 or LOC112237535) and (LOC112251468 or atp1b1a or ENSOTSG00005032328 or ENSOTSG00005041833)) or ((LOC112226568 or LOC112237535) and (ENSOTSG00005004454 or ENSOTSG00005038607 or LOC112228636)) or ((LOC112226568 or LOC112237535) and (ENSOTSG00005008547 or LOC112216692 or LOC112227219 or LOC112264988)) or ((LOC112256375 or LOC112221088) and (ENSOTSG00005018084 or ENSOTSG00005018783)) or ((ENSOTSG00005018084 or ENSOTSG00005018783) and (LOC112251468 or atp1b1a or ENSOTSG00005032328 or ENSOTSG00005041833)) or ((ENSOTSG00005018084 or ENSOTSG00005018783) and (ENSOTSG00005004454 or ENSOTSG00005038607 or LOC112228636)) or ((ENSOTSG00005018084 or ENSOTSG00005018783) and (ENSOTSG00005008547 or LOC112216692 or LOC112227219 or LOC112264988)) or ((LOC112256375 or LOC112221088) and (ENSOTSG00005000228 or atp2a1l or ENSOTSG00005006177 or ENSOTSG00005006821 or si:dkey-28b4.8 or LOC121847590 or LOC112261377 or ENSOTSG00005018084 or ENSOTSG00005018783 or ENSOTSG00005021018 or ENSOTSG00005021247 or ENSOTSG00005023324 or LOC112251644 or ENSOTSG00005034082 or ENSOTSG00005039009 or ENSOTSG00005045350)) or ((ENSOTSG00005000228 or atp2a1l or ENSOTSG00005006177 or ENSOTSG00005006821 or si:dkey-28b4.8 or LOC121847590 or LOC112261377 or ENSOTSG00005018084 or ENSOTSG00005018783 or ENSOTSG00005021018 or ENSOTSG00005021247 or ENSOTSG00005023324 or LOC112251644 or ENSOTSG00005034082 or ENSOTSG00005039009 or ENSOTSG00005045350) and (LOC112251468 or atp1b1a or ENSOTSG00005032328 or ENSOTSG00005041833))
   Evidence: PMID 2835623, 6258180

1447. HMR_5296
   methanol [cytosol] <=> methanol [extracellular]